# Nitrotoluene degradation - Thermocrinis ruber
KEGG pathway trd00633
Organism: Thermocrinis ruber (Prokaryotes > Bacteria > Aquificota > Thermocrinis)
Genes are placed on KEGG's reference pathway by orthology. The organism may not use every step.
Class: Metabolism > Xenobiotics biodegradation and metabolism

[Reactions]
  2,4-Diamino-6-nitrotoluene <=> 2,4-Diamino-6-hydroxylaminotoluene (R08034, EC 1.12.99.6, 1.2.7.1). Catalysed by pyruvate ferredoxin oxidoreductase alpha subunit: THERU_03295, THERU_06515; pyruvate ferredoxin oxidoreductase beta subunit: THERU_03300, THERU_06520; pyruvate ferredoxin oxidoreductase gamma subunit: THERU_03305, THERU_06525; hydrogenase large subunit: THERU_04855; hydrogenase small subunit: THERU_04850; uptake hydrogenase small subunit: THERU_04895, THERU_04925.
